Organism: Mus musculus (translated from human by orthology)
Evidence: text mining, prediction, high-throughput screens or automatic expansion of pathway diagrams; not curated as such by hand

Text-mined or predicted regulation:
1. Tp53 (Cellular tumor antigen p53) induces transcription of [this gene product] [ExTRI; PMID 25111898]
2. Transcription factors without a cited paper, each regulates transcription of [this gene product]: Ctcf, Mitf [PAZAR, DoRothEA confidence D]; E2f1 [RegNetwork, TRED, DoRothEA confidence D]

Target: Klf17
Identifier: Q8CFA7
Protein name: Krueppel-like factor 17